Pentose phosphate pathway in Cellulomonas algicola

Class: Carbohydrate degradation. Proteins placed by automatic annotation (unreviewed entries).

Sub-pathway: D-glyceraldehyde 3-phosphate and beta-D-fructose 6-phosphate from D-ribose 5-phosphate and D-xylulose 5-phosphate (non-oxidative stage)
Step 2 of 3: transaldolase (EC 2.2.1.2). Genes: talA (CTKZ_12170, A0A401UYF5)
  D-sedoheptulose 7-phosphate + D-glyceraldehyde 3-phosphate = D-erythrose 4-phosphate + beta-D-fructose 6-phosphate [RHEA:17053]

Sub-pathway: D-ribulose 5-phosphate from D-glucose 6-phosphate (oxidative stage)
Step 1 of 3: glucose-6-phosphate dehydrogenase (NADP(+)) (EC 1.1.1.49); glucose-6-phosphate dehydrogenase [NAD(P)(+)] (EC 1.1.1.363). Genes: zwf (CTKZ_12160, A0A401UYF4), zwf1 (CTKZ_12920, A0A401UYW1)
  D-glucose 6-phosphate + NADP(+) = 6-phospho-D-glucono-1,5-lactone + NADPH + H(+) [RHEA:15841]
Step 2 of 3: 6-phosphogluconolactonase (EC 3.1.1.31). Genes: CTKZ_12140 (A0A401UYD8)
  6-phospho-D-glucono-1,5-lactone + H2O = 6-phospho-D-gluconate + H(+) [RHEA:12556]
Step 3 of 3: phosphogluconate dehydrogenase (NADP(+)-dependent, decarboxylating) (EC 1.1.1.44). Genes: CTKZ_34050 (A0A401V4J6)
  6-phospho-D-gluconate + NADP(+) = D-ribulose 5-phosphate + CO2 + NADPH [RHEA:10116]
